# Carbon fixation in photosynthetic organisms - Spirosoma rhododendri
KEGG pathway srho00710
Organism: Spirosoma rhododendri (Prokaryotes > Bacteria > Bacteroidota > Spirosoma)
Derived from the reference map by orthology, which does not show that the pathway is active here.
Class: Metabolism > Energy metabolism

Reductive pentose phosphate cycle (Calvin cycle) (module M00165, partly present):
1. CO2 + D-Ribulose 1,5-bisphosphate => 3-Phospho-D-glycerate. Reaction R00024. No gene is listed for this step.
2. 3-Phospho-D-glycerate => 3-Phospho-D-glyceroyl phosphate. ATP + 3-Phospho-D-glycerate <=> ADP + 3-Phospho-D-glyceroyl phosphate (R01512, EC 2.7.2.3). Catalysed by phosphoglycerate kinase: HH216_23740.
3. 3-Phospho-D-glyceroyl phosphate => D-Glyceraldehyde 3-phosphate. D-Glyceraldehyde 3-phosphate + Orthophosphate + NAD+ <=> 3-Phospho-D-glyceroyl phosphate + NADH + H+ (R01061, EC 1.2.1.12). Catalysed by glyceraldehyde 3-phosphate dehydrogenase (phosphorylating): gap (HH216_17615).
4. D-Glyceraldehyde 3-phosphate <=> Glycerone phosphate (R01015, EC 5.3.1.1). Catalysed by triosephosphate isomerase (TIM): HH216_07235.
5. D-Glyceraldehyde 3-phosphate + Glycerone phosphate => D-Fructose 1,6-bisphosphate. D-Fructose 1,6-bisphosphate <=> Glycerone phosphate + D-Glyceraldehyde 3-phosphate (R01068, EC 4.1.2.13). Catalysed by fructose-bisphosphate aldolase, class II: fbaA (HH216_00685).
6. D-Fructose 1,6-bisphosphate => D-Fructose 6-phosphate. D-Fructose 1,6-bisphosphate + H2O <=> D-Fructose 6-phosphate + Orthophosphate (R00762, EC 3.1.3.11). Catalysed by fructose-1,6-bisphosphatase I: fbp (HH216_21490).
7. D-Fructose 6-phosphate + D-Glyceraldehyde 3-phosphate <=> D-Erythrose 4-phosphate + D-Xylulose 5-phosphate (R01067, EC 2.2.1.1). Catalysed by transketolase: tkt (HH216_09920), HH216_17265, HH216_17280, HH216_23140, HH216_23155.
8. D-Erythrose 4-phosphate + Glycerone phosphate => Sedoheptulose 1,7-bisphosphate. Sedoheptulose 1,7-bisphosphate <=> Glycerone phosphate + D-Erythrose 4-phosphate (R01829, EC 4.1.2.13). Catalysed by fructose-bisphosphate aldolase, class II: fbaA.
9. From the product of step 7: D-Erythrose 4-phosphate + D-Fructose 6-phosphate => Sedoheptulose 7-phosphate + D-Glyceraldehyde 3-phosphate. Sedoheptulose 7-phosphate + D-Glyceraldehyde 3-phosphate <=> D-Erythrose 4-phosphate + D-Fructose 6-phosphate (R08575, EC 2.2.1.2). Catalysed by transaldolase: fsa (HH216_22895), tal (HH216_23885).
10. From the product of step 8: Sedoheptulose 1,7-bisphosphate => Sedoheptulose 7-phosphate. Reaction R01845. No gene is listed for this step.
11. Sedoheptulose 7-phosphate + D-Glyceraldehyde 3-phosphate <=> D-Ribose 5-phosphate + D-Xylulose 5-phosphate (R01641, EC 2.2.1.1). Catalysed by transketolase: tkt, HH216_17265, HH216_17280, HH216_23140, HH216_23155.
12. D-Ribose 5-phosphate <=> D-Ribulose 5-phosphate (R01056, EC 5.3.1.6). Catalysed by ribose 5-phosphate isomerase B: rpiB (HH216_20610), rpiB (HH216_21210).
13. From the product of step 11: D-Xylulose 5-phosphate => D-Ribulose 5-phosphate. D-Ribulose 5-phosphate <=> D-Xylulose 5-phosphate (R01529, EC 5.1.3.1). Catalysed by ribulose-phosphate 3-epimerase: HH216_23110.
14. D-Ribulose 5-phosphate => D-Ribulose 1,5-bisphosphate. Reaction R01523. No gene is listed for this step.

Further reactions:
- Oxaloacetate => (S)-Malate. (S)-Malate + NAD+ <=> Oxaloacetate + NADH + H+ (R00342, EC 1.1.1.37). Catalysed by malate dehydrogenase: mdh (HH216_10080).
- Oxaloacetate => Phosphoenolpyruvate. ATP + Oxaloacetate <=> ADP + Phosphoenolpyruvate + CO2 (R00341, EC 4.1.1.49). Catalysed by phosphoenolpyruvate carboxykinase (ATP): pckA (HH216_21485).
- (S)-Malate <=> Pyruvate + CO2. (S)-Malate + NADP+ <=> Pyruvate + CO2 + NADPH + H+ (R00216, EC 1.1.1.40). Catalysed by malate dehydrogenase (oxaloacetate-decarboxylating)(NADP+): HH216_03700.
